L-histidine degradation into L-glutamate in Thermoflavifilum thermophilum

Class: Amino-acid degradation. Proteins placed by automatic annotation (unreviewed entries).

Other members. Genes: SAMN05660895_1909 (A0A1I7NHH4)
